A KEGG organism pathway
Organism: Actinacidiphila reveromycinica (Prokaryotes > Bacteria > Actinomycetota > Actinacidiphila)
Projected from a reference pathway through KEGG orthologs, so not all of it need apply to this organism.

Reactions
- di-trans,poly-cis-Undecaprenyl diphosphate => di-trans,poly-cis-Undecaprenyl phosphate. di-trans,poly-cis-Undecaprenyl diphosphate + H2O <=> di-trans,poly-cis-Undecaprenyl phosphate + Orthophosphate (R05627, EC 3.6.1.27). Catalysed by undecaprenyl-diphosphatase: RVR_971; undecaprenyl-diphosphatase: RVR_5657.
- UDP-N-acetyl-D-glucosamine + di-trans,poly-cis-Undecaprenyl phosphate => N-Acetyl-alpha-D-glucosaminyl-diphospho-ditrans,octacis-undecaprenol. UDP-N-acetyl-D-glucosamine + di-trans,poly-cis-Undecaprenyl phosphate <=> N-Acetyl-alpha-D-glucosaminyl-diphospho-ditrans,octacis-undecaprenol + UMP (R12859, EC 2.7.8.33). Catalysed by UDP-GlcNAc:undecaprenyl-phosphate/decaprenyl-phosphate GlcNAc-1-phosphate transferase: RVR_7181.

The pathway described above: Teichoic acid biosynthesis - Actinacidiphila reveromycinica
KEGG pathway arev00552
Class: Metabolism > Glycan biosynthesis and metabolism
